Glycine biosynthesis in Clostridium tagluense

Class: Amino-acid biosynthesis. Proteins placed by automatic annotation (unreviewed entries).

Sub-pathway: glycine from L-serine
Step 1 of 1: glycine hydroxymethyltransferase (EC 2.1.2.1). Genes: glyA (Ctaglu_12800, A0A401UJD2)
  (6R)-5,10-methylene-5,6,7,8-tetrahydrofolate + glycine + H2O = (6S)-5,6,7,8-tetrahydrofolate + L-serine [RHEA:15481]
